# Penicillin and cephalosporin biosynthesis - Mycobacterium tuberculosis H37Rv
KEGG pathway mtv00311
Organism: Mycobacterium tuberculosis H37Rv (Prokaryotes > Bacteria > Actinomycetota > Mycobacterium)
Derived from the reference map by orthology, which does not show that the pathway is active here.
Class: Metabolism > Biosynthesis of other secondary metabolites

Penicillins (Penams) and cephalosporins (cephems) are beta-lactam antibiotics containing 6-aminopenicillanate (6-APA) and 7-aminocephalosporanate (7-ACA) nuclei, respectively. 6-APA and 7-ACA are key intermediates for a variety of semisynthetic penicillin and cephalosporin derivatives. Penicillins are produced only by fungi, while cephalosporins (including cephamycins) are produced by fungi and bacteria. Both antibiotics are synthesized from L-2-aminoadipate, L-cysteine and L-valine through a common pathway. It starts with the condensation of these three amino acids by the non-ribosomal peptide synthetase to form the tripeptide delta-(L-2-aminoadipyl)-L-cysteinyl-D-valine (ACV). The linear ACV tripeptide is then converted to bicyclic isopenicillin N by isopenicillin N synthase, in which the beta-lactam ring is formed. Isopenicillin N is the branch point of penicillin and cephalosporin pathways.

## Reactions
Cephalosporin C => (7R)-7-(5-Carboxy-5-oxopentanoyl)aminocephalosporinate. Cephalosporin C + H2O + Oxygen <=> (7R)-7-(5-Carboxy-5-oxopentanoyl)aminocephalosporinate + Ammonia + Hydrogen peroxide (R07400, EC 1.4.3.3). Catalysed by D-amino-acid oxidase: RVBD_1905c.
Penicillin => Penicilloic acid. Penicillin + H2O <=> Penicilloic acid (R06363, EC 3.5.2.6). Catalysed by beta-lactamase class A: RVBD_2068c.

## Compounds on the reference map, across all species
L-Cysteine; L-Valine; Penicillin; Cephalosporin C; L-2-Aminoadipate; 6-Aminopenicillanate; Deacetylcephalosporin C; (7R)-7-(5-Carboxy-5-oxopentanoyl)aminocephalosporinate; delta-(L-2-Aminoadipyl)-L-cysteinyl-D-valine; Isopenicillin N; Penicillin N; Deacetoxycephalosporin C; Cephamycin C; Penicilloic acid; O-Carbamoyl-deacetylcephalosporin C; 7a-Hydroxy-O-carbamoyl-deacetylcephalosporin C; 7-Aminocephalosporanic acid; (7R)-7-(4-Carboxybutanamido)cephalosporanate

## Related pathways
Lysine degradation
